Myo-inositol degradation into acetyl-CoA in Anaerovirgula multivorans

Class: Polyol metabolism. Proteins placed by automatic annotation (unreviewed entries).

Sub-pathway: acetyl-CoA from myo-inositol
Step 1 of 7: inositol 2-dehydrogenase (EC 1.1.1.18); D-chiro-inositol 1-dehydrogenase (EC 1.1.1.369). Genes: iolG (SAMN05446037_1002200, A0A239ARI6)
  myo-inositol + NAD(+) = scyllo-inosose + NADH + H(+) [RHEA:16949]
  1D-chiro-inositol + NAD(+) = scyllo-inosine + NADH + H(+) [RHEA:25832]
Step 2 of 7: myo-inosose-2 dehydratase (EC 4.2.1.44). Genes: iolE (SAMN05446037_1002202, A0A239AQL2)
  scyllo-inosose = 3D-3,5/4-trihydroxycyclohexane-1,2-dione + H2O [RHEA:14065]
Step 5 of 7: 5-dehydro-2-deoxygluconokinase (EC 2.7.1.92). Genes: iolC (SAMN05446037_1002207, A0A239ASV3)
  5-dehydro-2-deoxy-D-gluconate + ATP = 6-phospho-5-dehydro-2-deoxy-D-gluconate + ADP + H(+) [RHEA:13497]
